Arginine and proline metabolism - Parabacteroides faecis
KEGG pathway pfai00330
Organism: Parabacteroides faecis (Prokaryotes > Bacteria > Bacteroidota > Parabacteroides)
Derived from the reference map by orthology, which does not show that the pathway is active here.
Class: Metabolism > Amino acid metabolism

Proline metabolism (module M00972, complete in this genome)
1. L-Ornithine <=> L-Glutamate 5-semialdehyde. L-Ornithine + 2-Oxoglutarate <=> L-Glutamate 5-semialdehyde + L-Glutamate (R00667, EC 2.6.1.13). Catalysed by ornithine--oxo-acid transaminase: rocD (NXY11_18720).
2. L-Glutamate 5-semialdehyde <=> (S)-1-Pyrroline-5-carboxylate. L-Glutamate 5-semialdehyde <=> (S)-1-Pyrroline-5-carboxylate + H2O (R03314). Non-enzymatic.
3. (S)-1-Pyrroline-5-carboxylate <=> L-Proline. L-Proline + NAD+ <=> (S)-1-Pyrroline-5-carboxylate + NADH + H+ (R01248, EC 1.5.1.2). Catalysed by pyrroline-5-carboxylate reductase: proC (NXY11_01130). Alternatively: L-Proline + NADP+ <=> (S)-1-Pyrroline-5-carboxylate + NADPH + H+ (R01251, EC 1.5.1.2). Catalysed by pyrroline-5-carboxylate reductase: proC.
4. L-Proline => (S)-1-Pyrroline-5-carboxylate. L-Proline + Quinone <=> (S)-1-Pyrroline-5-carboxylate + Hydroquinone (R01253, EC 1.5.5.2). Catalysed by proline dehydrogenase: NXY11_01120.

Proline biosynthesis, glutamate => proline (module M00015, complete in this genome)
1. L-Glutamate => L-Glutamyl 5-phosphate. ATP + L-Glutamate <=> ADP + L-Glutamyl 5-phosphate (R00239, EC 2.7.2.11). Catalysed by glutamate 5-kinase: proB (NXY11_00155).
2. L-Glutamyl 5-phosphate => L-Glutamate 5-semialdehyde. L-Glutamate 5-semialdehyde + Orthophosphate + NADP+ <=> L-Glutamyl 5-phosphate + NADPH + H+ (R03313, EC 1.2.1.41). Catalysed by glutamate-5-semialdehyde dehydrogenase: NXY11_00150.
3. L-Glutamate 5-semialdehyde <=> (S)-1-Pyrroline-5-carboxylate. L-Glutamate 5-semialdehyde <=> (S)-1-Pyrroline-5-carboxylate + H2O (R03314). Non-enzymatic.
4. (S)-1-Pyrroline-5-carboxylate <=> L-Proline. Reaction R01251 (proC), as in step 3 of module M00972.

Further reactions
  L-Arginine => Agmatine. L-Arginine <=> Agmatine + CO2 (R00566, EC 4.1.1.19). Catalysed by arginine decarboxylase: NXY11_10250.
  L-Glutamate 5-semialdehyde => L-Glutamate. L-Glutamate 5-semialdehyde + NADP+ + H2O <=> L-Glutamate + NADPH + H+ (R13148, EC 1.2.1.88). Catalysed by 1-pyrroline-5-carboxylate dehydrogenase: pruA (NXY11_01115).
  L-Arginine => L-Ornithine. L-Arginine + H2O <=> L-Ornithine + Urea (R00551, EC 3.5.3.1). Catalysed by arginase: rocF (NXY11_18715), NXY11_07770.
  N-Carbamoylputrescine => Putrescine. N-Carbamoylputrescine + H2O <=> Putrescine + CO2 + Ammonia (R01152, EC 3.5.1.53). Catalysed by N-carbamoylputrescine amidase: NXY11_03395.
  Putrescine => N-Acetylputrescine. Acetyl-CoA + Putrescine <=> CoA + N-Acetylputrescine (R01154, EC 2.3.1.57). Catalysed by diamine N-acetyltransferase: NXY11_05765.
  Carboxyspermidine => Spermidine. Carboxyspermidine <=> Spermidine + CO2 (R09081, EC 4.1.1.96). Catalysed by carboxynorspermidine decarboxylase: nspC (NXY11_08035).
  N1-[(S)-3-amino-3-carboxypropyl]agmatine => N1-(3-Aminopropyl)agmatine. N1-[(S)-3-amino-3-carboxypropyl]agmatine <=> N1-(3-Aminopropyl)agmatine + CO2 (R13284, EC 4.1.1.127). Catalysed by carboxyaminopropylagmatine decarboxylase: nspC.
  L-Glutamate 5-semialdehyde => L-Glutamate. L-Glutamate 5-semialdehyde + NAD+ + H2O <=> L-Glutamate + NADH + H+ (R00245, EC 1.2.1.88). Catalysed by 1-pyrroline-5-carboxylate dehydrogenase: pruA.
  (S)-1-Pyrroline-5-carboxylate => L-Glutamate. (S)-1-Pyrroline-5-carboxylate + NAD+ + 2 H2O <=> L-Glutamate + NADH + H+ (R00707, EC 1.2.1.88). Catalysed by 1-pyrroline-5-carboxylate dehydrogenase: pruA.
  L-1-Pyrroline-3-hydroxy-5-carboxylate => Hydroxyproline. Hydroxyproline + NAD+ <=> L-1-Pyrroline-3-hydroxy-5-carboxylate + NADH + H+ (R03291, EC 1.5.1.2). Catalysed by pyrroline-5-carboxylate reductase: proC.
  Hydroxyproline => (S)-1-Pyrroline-5-carboxylate. Hydroxyproline <=> (S)-1-Pyrroline-5-carboxylate + H2O (R11819, EC 4.2.1.172). Catalysed by trans-4-hydroxy-L-proline dehydratase: NXY11_09110.
  L-1-Pyrroline-3-hydroxy-5-carboxylate => Hydroxyproline. Hydroxyproline + NADP+ <=> L-1-Pyrroline-3-hydroxy-5-carboxylate + NADPH + H+ (R03293, EC 1.5.1.2). Catalysed by pyrroline-5-carboxylate reductase: proC.
  L-4-Hydroxyglutamate semialdehyde => L-erythro-4-Hydroxyglutamate. L-erythro-4-Hydroxyglutamate + NADH + H+ <=> L-4-Hydroxyglutamate semialdehyde + NAD+ + H2O (R05051, EC 1.2.1.88). Catalysed by 1-pyrroline-5-carboxylate dehydrogenase: pruA.
  L-erythro-4-Hydroxyglutamate => (4R)-4-Hydroxy-2-oxoglutarate. L-erythro-4-Hydroxyglutamate + 2-Oxoglutarate <=> (4R)-4-Hydroxy-2-oxoglutarate + L-Glutamate (R05052, EC 2.6.1.1). Catalysed by aspartate aminotransferase: NXY11_17875, NXY11_01305.
  L-1-Pyrroline-3-hydroxy-5-carboxylate => L-erythro-4-Hydroxyglutamate. L-1-Pyrroline-3-hydroxy-5-carboxylate + NAD+ + 2 H2O <=> L-erythro-4-Hydroxyglutamate + NADH + H+ (R04444, EC 1.2.1.88). Catalysed by 1-pyrroline-5-carboxylate dehydrogenase: pruA.
  L-1-Pyrroline-3-hydroxy-5-carboxylate => L-erythro-4-Hydroxyglutamate. L-1-Pyrroline-3-hydroxy-5-carboxylate + NADP+ + 2 H2O <=> L-erythro-4-Hydroxyglutamate + NADPH + H+ (R04445, EC 1.2.1.88). Catalysed by 1-pyrroline-5-carboxylate dehydrogenase: pruA.
  Carboxynorspermidine => Norspermidine. Carboxynorspermidine <=> Norspermidine + CO2 (R09082, EC 4.1.1.96). Catalysed by carboxynorspermidine decarboxylase: nspC.

Modules complete in this genome
  Proline biosynthesis, glutamate => proline (M00015)
  Proline degradation, proline => glutamate (M00970)
  Proline metabolism (M00972)
